Regulation of RUNX3 expression and activity

Organism: Danio rerio
Source: Reactome R-DRE-8941858

Inferred computationally, by protein orthology, from the curated human pathway; names of forms and residue numbers follow that pathway's proteins.

Part of: Transcriptional regulation by RUNX3

References, PMID: 20100835, 27048832, 19808967, 15156175, 23333304, 18767071, 15138260, 20176475, 26004068, 18850007

Steps in order:

Step 1: RUNX3 binds SRC
RUNX3 [cytosol] + phospho-MyrG-p-Y419-SRC (src) [plasma membrane] => MyrG-p-Y419-SRC:RUNX3 [plasma membrane]
Where:
  phospho-MyrG-p-Y419-SRC (src): with N-myristoylglycine at 2, O4'-phospho-L-tyrosine at 419
  MyrG-p-Y419-SRC:RUNX3 = complex of RUNX3, phospho-MyrG-p-Y419-SRC (src)
References, PMID: 20100835
Next: step 2

Step 2: SRC phosphorylates RUNX3
MyrG-p-Y419-SRC:RUNX3 [plasma membrane] + ATP [cytosol] => p-Y-RUNX3 (runx3) [cytosol] + phospho-MyrG-p-Y419-SRC (src) [plasma membrane] + ADP [cytosol]
Enzyme or catalyst: MyrG-p-Y419-SRC:RUNX3 [plasma membrane], protein tyrosine kinase activity (active unit: phospho-MyrG-p-Y419-SRC (src)) (EC 2.7.10.2)
Where:
  p-Y-RUNX3 (runx3): with O4'-phospho-L-tyrosine
References, PMID: 20100835

Step 3: RUNX3 translocates to the nucleus
RUNX3 [cytosol] => RUNX3 [nucleoplasm]
Activators (+): Dimeric TGFB1 [extracellular region]
Inhibited by: phospho-MyrG-p-Y419-SRC (src) [plasma membrane]
Where:
  Dimeric TGFB1 = complex of 2 tgfb1a(279-390)
References, PMID: 20100835, 16140942
Next: step 8, step 9, step 4
Leads on, in another pathway, to: RUNX3 binds TP53 (in RUNX3 regulates CDKN1A transcription); RUNX3 binds ZFHX3 (in RUNX3 regulates CDKN1A transcription); RUNX3 binds TEADs and YAP1 (in RUNX3 regulates YAP1-mediated transcription)

Step 4: MDM2 binds RUNX3
RUNX3 + p-S166,S188-MDM2 dimer => RUNX3:p-S166,S188-MDM2 dimer
Compartment: nucleoplasm
Where:
  p-S166,S188-MDM2 dimer = complex of 2 phospho-mdm2 {O-phospho-L-serine at 166, O-phospho-L-serine at 188}
  RUNX3:p-S166,S188-MDM2 dimer = complex of RUNX3, p-S166,S188-MDM2 dimer
References, PMID: 19808967
Follows, from another pathway: MDM2 forms homo- or heterodimers (in Regulation of TP53 Degradation)
Next: step 5

Step 5: MDM2 polyubiquitinates RUNX3
6 Ubiquitin + RUNX3:p-S166,S188-MDM2 dimer => p-S166,S188-MDM2 dimer + PolyUb-K94,K148-RUNX3 (runx3)
Compartment: nucleoplasm
Enzyme or catalyst: RUNX3:p-S166,S188-MDM2 dimer, ubiquitin protein ligase activity (active unit: p-S166,S188-MDM2 dimer) (EC 2.3.2.-)
Where:
  Ubiquitin = any of RPS27A(1-76), ubc(1-76), UBB(1-76) (uba52), UBB(77-152) (uba52), UBB(153-228) (uba52), ubb(1-76)
  PolyUb-K94,K148-RUNX3 (runx3): with ubiquitinylated lysine at 94, ubiquitinylated lysine at 148
References, PMID: 19808967
Next: step 6

Step 6: Polyubiquitinated RUNX3 translocates to the cytosol
PolyUb-K94,K148-RUNX3 (runx3) [nucleoplasm] => PolyUb-K94,K148-RUNX3 (runx3) [cytosol]
References, PMID: 19808967
Next: step 7

Step 7: Polyubiquitinated RUNX3 is degraded by the proteasome
PolyUb-K94,K148-RUNX3 (runx3) => 6 ubiquitin
Compartment: cytosol
Enzyme or catalyst: 26S proteasome [nucleoplasm], endopeptidase activity
Where:
  ubiquitin = any of RPS27A(1-76), ubc(1-76), UBB(1-76) (uba52), UBB(77-152) (uba52), UBB(153-228) (uba52), ubb(1-76)
  26S proteasome = complex of 19S regulatory particle, 20S core particle
  19S regulatory particle = complex of 19S RP base, 19S RP lid
  19S RP base = complex of PSMC4:PSMC5, ADRM1, PSMC2:PSMC1:PSMD2, PSMD1, PSMC3:PSMC6
  PSMC4:PSMC5 = complex of PSMC5, PSMC4
  PSMC2:PSMC1:PSMD2 = complex of Ghost homologue of PSMD2, PSMC2:PSMC1
  PSMC2:PSMC1 = complex of PSMC2, psmc1a
  PSMC3:PSMC6 = complex of PSMC3, PSMC6
  19S RP lid = complex of 19S RP lid particle 2, PSMD8
  19S RP lid particle 2 = complex of 19S RP Lid Module 1, 19S RP lid particle 3
  19S RP Lid Module 1 = complex of PSMD7:PSMD12:PSMD13:PSMD14, psmd11b
  PSMD7:PSMD12:PSMD13:PSMD14 = complex of PSMD14, PSMD13, PSMD12, PSMD7
  19S RP lid particle 3 = complex of PSMD3, Ghost homologue of SEM1, PSMD6
  20S core particle = complex of 2 20S CP outer ring, 2 20S CP inner ring
  20S CP outer ring = complex of Homologues of PSMA2, Ghost homologue of PSMA7, PSMA3, psma6a, PSMA4, PSMA1, PSMA5
  Homologues of PSMA2 = any of psma2b, psma2a
  20S CP inner ring = complex of PSMB2, PSMB6, PSMB3, PSMB5, psmb13a(44-277), PSMB4, PSMB1
References, PMID: 19808967

Step 8: CBFB binds RUNX3
RUNX3 + CBFB => RUNX3:CBFB
Compartment: nucleoplasm
Where:
  RUNX3:CBFB = complex of RUNX3, CBFB
References, PMID: 12776174, 12093746, 12352981, 15386419, 23333304

Step 9: SMURFs ubiquitinate RUNX3
3 Ubiquitin + RUNX3 => PolyUb-RUNX3 (runx3)
Compartment: nucleoplasm
Enzyme or catalyst: SMURF, ubiquitin protein ligase activity (EC 2.3.2.-)
Where:
  PolyUb-RUNX3 (runx3): with ubiquitinylated lysine
  SMURF = any of SMURF1, SMURF2
References, PMID: 15138260

Members (41): A0A0N4SUD2, A8E7N8, adrm1, cbfb, mdm2, psma1, psma2a, psma2b, psma3, psma4, psma5, psma6a, psmb1, psmb13a, psmb2, psmb3, psmb5, psmb6, psmc1a, psmc2, psmc3, psmc4, psmc5, psmc6, psmd1, psmd11b, psmd12, psmd13, psmd14, psmd3, psmd6, psmd7, psmd8, rps27a, runx3, smurf1, smurf2, src, tgfb1a, uba52, ubc